Fatty acid biosynthesis in Trypanosoma rangeli

Class: Lipid metabolism. Proteins placed by automatic annotation (unreviewed entries).

Member: very-long-chain (3R)-3-hydroxyacyl-CoA dehydratase (EC 4.2.1.134). Genes: TraAM80_05745 (A0A3R7K8T2)
  a very-long-chain (3R)-3-hydroxyacyl-CoA = a very-long-chain (2E)-enoyl-CoA + H2O [RHEA:45812]
